Methionine biosynthesis in Psychromicrobium lacuslunae IHBB 11108

Genome GCF_000950575.1 (Actinomycetota); 6 of 10 orthologous groups present.

- ThrA, Homoserine dehydrogenase (COG0460; EC 1.1.1.3): UM93_RS07225 (WP_045074680.1, 445 aa)
- MetC, Cystathionine gamma-synthase (COG0626; EC 2.5.1.48): UM93_RS10430 (WP_045075443.1, 385 aa), UM93_RS11605 (WP_045075727.1, 387 aa), UM93_RS11805 (WP_045075779.1, 397 aa), UM93_RS15940 (WP_045076473.1, 384 aa)
- MET2, Homoserine O-acetyltransferase (COG2021; EC 2.3.1.31): UM93_RS07945 (WP_045074853.1, 376 aa)
- MET17, O-acetylhomoserine sulfhydrylase (COG2873; EC 2.5.1.49): UM93_RS07950 (WP_045074856.1, 440 aa), UM93_RS12400 (WP_045075887.1, 466 aa)
- MetE, Methionine synthase II (cobalamin-independent) (COG0620; EC 2.1.1.14): UM93_RS05490 (WP_045074215.1, 773 aa)
- MetK, S-adenosylmethionine synthetase (COG0192; EC 2.5.1.6): UM93_RS04765 (WP_045074006.1, 400 aa)
Not found in this genome: MetA (COG1897), MetH1 (COG0646), MetH2 (COG1410), MetK2 (COG1812)
